glucosinolate biosynthesis from homomethionine

Organism: Zea mays CML52
Source: MaizeGDB_E2P2_CML52 E2P2 pathway table (computationally predicted pathway/genome database)

Steps:
1. L-homomethionine + 2 dioxygen + 2 reduced [NADPH-hemoprotein reductase] => (E)-4-(methylthio)-butanaldoxime + CO2 + 3 H2O + 2 oxidized [NADPH-hemoprotein reductase] (EC 1.14.14; RXN-2206)
   no enzyme is linked to this step in the database
2. (E)-4-(methylthio)-butanaldoxime + dioxygen + a reduced [NADPH-hemoprotein reductase] => 1-aci-nitro-4-(methylsulfanyl)butane + H2O + an oxidized [NADPH-hemoprotein reductase] (RXN-11414)
   no enzyme is linked to this step in the database
3. 1-aci-nitro-4-(methylsulfanyl)butane + glutathione => (E)-1-(glutathion-S-yl)-N-hydroxy-ω-(methylsulfanyl)butan-1-imine + H2O (RXN-11422; spontaneous)
4. (E)-1-(glutathion-S-yl)-N-hydroxy-ω-(methylsulfanyl)butan-1-imine + H2O => (E)-1-(L-cysteinylglycin-S-yl)-N-hydroxy-ω-(methylsulfanyl)butan-1-imine + L-glutamate (EC 3.4.19.16; RXN-11430)
   enzyme: glucosinolate gamma-glutamyl hydrolase, encoded by Zm00019ab010330, Zm00019ab052050, Zm00019ab096790, Zm00019ab196810, Zm00019ab207290
5. (E)-1-(L-cysteinylglycin-S-yl)-N-hydroxy-ω-(methylsulfanyl)butan-1-imine + H2O => 4-(methylthio)butyl-thiohydroximate + L-seryl-glycine (EC 4.4.1; RXN-11438)
   no enzyme is linked to this step in the database
6. UDP-α-D-glucose + 4-(methylthio)butyl-thiohydroximate => H+ + 3-(methylthio)propyl-desulfoglucosinolate + UDP (EC 2.4.1.195; RXN-2208)
   no enzyme is linked to this step in the database
7. 3-(methylthio)propyl-desulfoglucosinolate + 3'-phosphoadenylyl-sulfate => adenosine 3',5'-bisphosphate + H+ + glucoiberverin (EC 2.8.2; RXN-2209)
   enzyme: enzyme, encoded by Zm00019ab051810, Zm00019ab051820
8. glucoiberverin + dioxygen + NADPH + H+ => glucoiberin + NADP+ + H2O (EC 1.14.13.237; RXN-2221)
   enzyme: aliphatic glucosinolate S-oxygenase, encoded by Zm00019ab000660, Zm00019ab022840, Zm00019ab286420, Zm00019ab286430
9. glucoiberin + dioxygen + H2O => 3-hydroxypropyl-glucosinolate + methanesulfonate + H+ (EC 1.14.11; RXN-2223)
   no enzyme is linked to this step in the database
10. 3-hydroxypropyl-glucosinolate + sinapoyl-CoA => 3-sinapoyloxypropylglucosinolate + coenzyme A (RXN-11445)
   no enzyme is linked to this step in the database
11. 3-hydroxypropyl-glucosinolate + benzoyl-CoA => glucomalcommin + coenzyme A (RXN-2224)
   no enzyme is linked to this step in the database
   follows step 9
12. glucoiberin + dioxygen => H+ + sinigrin + methanesulfonate (EC 1.14.11; RXN-2222)
   no enzyme is linked to this step in the database
   follows step 8

Genes (11): Zm00019ab010330, Zm00019ab052050, Zm00019ab096790, Zm00019ab196810, Zm00019ab207290, Zm00019ab051810, Zm00019ab051820, Zm00019ab000660, Zm00019ab022840, Zm00019ab286420, Zm00019ab286430

Identifier: PWY-1187
Pathway class: Glucosinolate Biosynthesis
Linked pathways: L-homomethionine -> L-homomethionine biosynthesis
Evidence in the reference record: experimental
References: PMID 12049923, 11402209, 19483696, 20303821, 12970475

Summary (from the reference record of this pathway):
Glucosinolates are nitrogen and sulfur containing secondary metabolites found mainly in the order Capparales, which includes crop plants such as oilseed rape, and the model plant Arabidopsis of the Brassicaceae family. Glucosinolates play an important role in plant defense. They also give the typical sharp taste and odor to many members of the Brassicaceae family such as mustard. Glucosinolates are derived from amino acids including methionine, phenylalanine and tyrosine, or tryptophan and are grouped into aliphatic, aromatic, and indolic glucosinolates, respectively. Most of our knowledge on glucosinolate metabolism came from studies in Arabidopsis. Arabidopsis accumulates over 30 different glucosinolates, of which the majority are aliphatic glucosinolates derived from chain elongated methionine (range from homomethionine to hexahomomethionine). The profile of these glucosinolates varies a lot among Arabidopsis ecotypes, a result of allelic variation of the genes involved in glucosinolate biosynthesis. The depicted pathway only illustrates one example of methionine-derived glucosinolates, specifically homomethione-derived (example here is a C3 glucosinolate; C3 referring to the number of methylene groups in the side chain). It should be noted that chain-elongated methiones are converted to their corresponding glucosinolates in a similar fashion. The conversion of aldoxime to thiohydroximate in glucosinolate biosynthesis involves the incorporation of reduced sulfur. Cysteine was previously suggested to be the sulfur-donor. Recent evidence indicates, however, glutathione is more likely to be the sulfur-donating molecule [PMID 19483696].
